# Protein modification > targeting peptide maturation > mitochondrion > preprotein processing peptidase (ATP23)

Organism: Digitaria exilis
Source: MapMan bin assignment (PLAZA 5.0)

Genes assigned to this bin (2):
- Dexi7A01G0010300
- Dexi7B01G0011130

Identifier: 18.11.2.5
Parent bin: Protein modification > targeting peptide maturation > mitochondrion
